A KEGG organism pathway
Organism: Xanthobacter versatilis (Prokaryotes > Bacteria > Alphaproteobacteria > Xanthobacter)
The steps and any description are KEGG's general ones. This genome's genes are matched to them by orthology.

Reaction sequence 1
(1) D-Glyceraldehyde 3-phosphate + Pyruvate <=> 1-Deoxy-D-xylulose 5-phosphate. Pyruvate + D-Glyceraldehyde 3-phosphate <=> 1-Deoxy-D-xylulose 5-phosphate + CO2 (R05636, EC 2.2.1.7). Catalysed by 1-deoxy-D-xylulose-5-phosphate synthase: Xaut_4733.
(2) 1-Deoxy-D-xylulose 5-phosphate => 2-C-Methyl-D-erythritol 4-phosphate. 2-C-Methyl-D-erythritol 4-phosphate + NADP+ <=> 1-Deoxy-D-xylulose 5-phosphate + NADPH + H+ (R05688, EC 1.1.1.267). Catalysed by 1-deoxy-D-xylulose-5-phosphate reductoisomerase: Xaut_4433.
(3) 2-C-Methyl-D-erythritol 4-phosphate => 4-(Cytidine 5'-diphospho)-2-C-methyl-D-erythritol. 2-C-Methyl-D-erythritol 4-phosphate + CTP <=> 4-(Cytidine 5'-diphospho)-2-C-methyl-D-erythritol + Diphosphate (R05633, EC 2.7.7.60). Catalysed by 2-C-methyl-D-erythritol 4-phosphate cytidylyltransferase / 2-C-methyl-D-erythritol 2,4-cyclodiphosphate synthase: Xaut_4402.
(4) 4-(Cytidine 5'-diphospho)-2-C-methyl-D-erythritol => 2-Phospho-4-(cytidine 5'-diphospho)-2-C-methyl-D-erythritol. 4-(Cytidine 5'-diphospho)-2-C-methyl-D-erythritol + ATP <=> 2-Phospho-4-(cytidine 5'-diphospho)-2-C-methyl-D-erythritol + ADP (R05634, EC 2.7.1.148). Catalysed by 4-diphosphocytidyl-2-C-methyl-D-erythritol kinase: Xaut_1381.
(5) 2-Phospho-4-(cytidine 5'-diphospho)-2-C-methyl-D-erythritol => 2-C-Methyl-D-erythritol 2,4-cyclodiphosphate. 2-Phospho-4-(cytidine 5'-diphospho)-2-C-methyl-D-erythritol <=> 2-C-Methyl-D-erythritol 2,4-cyclodiphosphate + CMP (R05637, EC 4.6.1.12). Catalysed by 2-C-methyl-D-erythritol 4-phosphate cytidylyltransferase / 2-C-methyl-D-erythritol 2,4-cyclodiphosphate synthase: Xaut_4402.
(6) 2-C-Methyl-D-erythritol 2,4-cyclodiphosphate => 1-Hydroxy-2-methyl-2-butenyl 4-diphosphate. 2-C-Methyl-D-erythritol 2,4-cyclodiphosphate + 2 Reduced ferredoxin <=> 1-Hydroxy-2-methyl-2-butenyl 4-diphosphate + H2O + 2 Oxidized ferredoxin (R08689, EC 1.17.7.1). Catalysed by (E)-4-hydroxy-3-methylbut-2-enyl-diphosphate synthase: Xaut_1889. Alternatively: 1-Hydroxy-2-methyl-2-butenyl 4-diphosphate + H2O + Oxidized flavodoxin <=> 2-C-Methyl-D-erythritol 2,4-cyclodiphosphate + Reduced flavodoxin (R10859, EC 1.17.7.3). Catalysed by (E)-4-hydroxy-3-methylbut-2-enyl-diphosphate synthase: Xaut_1889.
(7) 1-Hydroxy-2-methyl-2-butenyl 4-diphosphate => Isopentenyl diphosphate. 1-Hydroxy-2-methyl-2-butenyl 4-diphosphate + 2 Reduced ferredoxin + 2 H+ <=> Isopentenyl diphosphate + 2 Oxidized ferredoxin + H2O (R05884, EC 1.17.7.4). Catalysed by 4-hydroxy-3-methylbut-2-en-1-yl diphosphate reductase: Xaut_2355.
(8) Isopentenyl diphosphate <=> Dimethylallyl diphosphate (R01123, EC 5.3.3.2). Catalysed by isopentenyl-diphosphate Delta-isomerase: Xaut_4134.

Reaction sequence 2
(1) Dimethylallyl diphosphate + Isopentenyl diphosphate => Geranyl diphosphate. Dimethylallyl diphosphate + Isopentenyl diphosphate <=> Diphosphate + Geranyl diphosphate (R01658, EC 2.5.1.1). Catalysed by farnesyl diphosphate synthase: Xaut_0205; geranylgeranyl diphosphate synthase, type II: Xaut_4133.
(2) Geranyl diphosphate + Isopentenyl diphosphate => trans,trans-Farnesyl diphosphate. Geranyl diphosphate + Isopentenyl diphosphate <=> Diphosphate + trans,trans-Farnesyl diphosphate (R02003, EC 2.5.1.10). Catalysed by farnesyl diphosphate synthase: Xaut_0205; geranylgeranyl diphosphate synthase, type II: Xaut_4133.
(3) trans,trans-Farnesyl diphosphate + Isopentenyl diphosphate => Geranylgeranyl diphosphate. trans,trans-Farnesyl diphosphate + Isopentenyl diphosphate <=> Diphosphate + Geranylgeranyl diphosphate (R02061, EC 2.5.1.29). Catalysed by geranylgeranyl diphosphate synthase, type II: Xaut_4133.

Further reactions
Acetyl-CoA <=> Acetoacetyl-CoA. 2 Acetyl-CoA <=> CoA + Acetoacetyl-CoA (R00238, EC 2.3.1.9). Catalysed by acetyl-CoA C-acetyltransferase: Xaut_1335, Xaut_1384, Xaut_2007, Xaut_3108, Xaut_4665.
1-Hydroxy-2-methyl-2-butenyl 4-diphosphate => Dimethylallyl diphosphate. Dimethylallyl diphosphate + 2 Oxidized ferredoxin + H2O <=> 1-Hydroxy-2-methyl-2-butenyl 4-diphosphate + 2 Reduced ferredoxin + 2 H+ (R08210, EC 1.17.7.4). Catalysed by 4-hydroxy-3-methylbut-2-en-1-yl diphosphate reductase: Xaut_2355.
trans,trans-Farnesyl diphosphate => di-trans,poly-cis-Undecaprenyl diphosphate. trans,trans-Farnesyl diphosphate + 8 Isopentenyl diphosphate <=> di-trans,poly-cis-Undecaprenyl diphosphate + 8 Diphosphate (R06447, EC 2.5.1.31). Catalysed by undecaprenyl diphosphate synthase: Xaut_4435.
trans,trans-Farnesyl diphosphate => all-trans-Octaprenyl diphosphate. trans,trans-Farnesyl diphosphate + 5 Isopentenyl diphosphate <=> all-trans-Octaprenyl diphosphate + 5 Diphosphate (R09248, EC 2.5.1.90). Catalysed by octaprenyl-diphosphate synthase: Xaut_1373.

The pathway described above: Terpenoid backbone biosynthesis - Xanthobacter versatilis
KEGG pathway xau00900
Class: Metabolism > Metabolism of terpenoids and polyketides

Modules complete in this genome
C10-C20 isoprenoid biosynthesis, bacteria (M00364)
C5 isoprenoid biosynthesis, non-mevalonate pathway (M00096)
